# Amino sugar and nucleotide sugar metabolism - Eucalyptus grandis (rose gum)
KEGG pathway egr00520
Organism: Eucalyptus grandis (rose gum) (Eukaryotes > Plants > Eudicots > Myrtle family)
Genes are placed on KEGG's reference pathway by orthology. The organism may not use every step.
Class: Metabolism > Carbohydrate metabolism

UDP-GlcNAc biosynthesis, eukaryotes, Fru-6P => UDP-GlcNAc (module M00892, complete in this genome)
Step 1: D-Fructose 6-phosphate => D-Glucosamine 6-phosphate. L-Glutamine + D-Fructose 6-phosphate <=> L-Glutamate + D-Glucosamine 6-phosphate (R00768, EC 2.6.1.16). Catalysed by glutamine---fructose-6-phosphate transaminase (isomerizing): 104457087.
Step 2: D-Glucosamine 6-phosphate => N-Acetyl-D-glucosamine 6-phosphate. Acetyl-CoA + D-Glucosamine 6-phosphate <=> CoA + N-Acetyl-D-glucosamine 6-phosphate (R02058, EC 2.3.1.4). Catalysed by glucosamine-phosphate N-acetyltransferase: 104425642.
Step 3: N-Acetyl-D-glucosamine 6-phosphate <=> N-Acetyl-alpha-D-glucosamine 1-phosphate (R08193, EC 5.4.2.3). Catalysed by phosphoacetylglucosamine mutase: 104441983.
Step 4: N-Acetyl-alpha-D-glucosamine 1-phosphate => UDP-N-acetyl-alpha-D-glucosamine. UTP + N-Acetyl-alpha-D-glucosamine 1-phosphate <=> Diphosphate + UDP-N-acetyl-alpha-D-glucosamine (R00416, EC 2.7.7.23). Catalysed by UDP-N-acetylglucosamine/UDP-N-acetylgalactosamine diphosphorylase: 104445823.

UDP-Glc biosynthesis, Glc => UDP-Glc (module M00549, complete in this genome)
Step 1: alpha-D-Glucose => alpha-D-Glucose 6-phosphate. ATP + alpha-D-Glucose <=> ADP + alpha-D-Glucose 6-phosphate (R01786, EC 2.7.1.1). Catalysed by hexokinase: 104438216, 104433860, 104436225, 104436555, 104439047, 104448837, 104421490.
Step 2: alpha-D-Glucose 6-phosphate <=> D-Glucose 1-phosphate. D-Glucose 1-phosphate <=> alpha-D-Glucose 6-phosphate (R00959, EC 5.4.2.2). Catalysed by phosphoglucomutase: 104433225, 104453687, 104424364, 120296350.
Step 3: D-Glucose 1-phosphate <=> UDP-glucose. UTP + D-Glucose 1-phosphate <=> Diphosphate + UDP-glucose (R00289, EC 2.7.7.64, 2.7.7.9). Catalysed by UTP--glucose-1-phosphate uridylyltransferase: 104441298, UGP (104449759); UDP-sugar pyrophosphorylase: 104450548.

UDP-Xyl/L-Ara biosynthesis, UDP-Glc => UDP-Xyl => UDP-L-Ala (module M00997, complete in this genome)
Step 1: UDP-glucose => UDP-glucuronate. UDP-glucose + H2O + 2 NAD+ <=> UDP-glucuronate + 2 NADH + 2 H+ (R00286, EC 1.1.1.22). Catalysed by UDPglucose 6-dehydrogenase: 104425998, 104422018.
Step 2: UDP-glucuronate => UDP-D-xylose. UDP-glucuronate <=> UDP-D-xylose + CO2 (R01384, EC 4.1.1.35). Catalysed by UDP-glucuronate decarboxylase: 104436256, UXS1 (104420918), 104415154, 104454284, 104456753, 104432751; UDP-apiose/xylose synthase: 104434023, 104421249.
Step 3: UDP-D-xylose <=> UDP-L-arabinose. UDP-L-arabinose <=> UDP-D-xylose (R01473, EC 5.1.3.5). Catalysed by UDP-arabinose 4-epimerase: 104441235, 104425163.

GDP-Man biosynthesis, Man => GDP-Man (module M01015, complete in this genome)
Step 1: D-Mannose => D-Mannose 6-phosphate. ATP + D-Mannose <=> ADP + D-Mannose 6-phosphate (R01326, EC 2.7.1.1). Catalysed by hexokinase: 104438216, 104433860, 104436225, 104436555, 104439047, 104448837, 104421490.
Step 2: D-Mannose 6-phosphate <=> D-Mannose 1-phosphate (R01818, EC 5.4.2.8). Catalysed by phosphomannomutase: 104443469.
Step 3: D-Mannose 1-phosphate <=> GDP-mannose. GTP + D-Mannose 1-phosphate <=> Diphosphate + GDP-mannose (R00885, EC 2.7.7.13). Catalysed by mannose-1-phosphate guanylyltransferase: 104454336, 104419311, 104426301.

UDP-L-Ara biosynthesis, L-Ala => UDP-L-Ala (module M00998, complete in this genome)
Step 1: L-Arabinose => beta-L-Arabinose 1-phosphate. ATP + L-Arabinose <=> ADP + beta-L-Arabinose 1-phosphate (R01754, EC 2.7.1.46). Catalysed by L-arabinokinase: 104437270.
Step 2: beta-L-Arabinose 1-phosphate <=> UDP-L-arabinose. UTP + beta-L-Arabinose 1-phosphate <=> Diphosphate + UDP-L-arabinose (R03077, EC 2.7.7.64). Catalysed by UDP-sugar pyrophosphorylase: 104450548.

GDP-L-Fuc biosynthesis, L-Fuc => GDP-L-Fuc (module M01001, complete in this genome)
Step 1: L-Fucose => L-Fucose 1-phosphate. ATP + L-Fucose <=> ADP + L-Fucose 1-phosphate (R03161, EC 2.7.1.52). Catalysed by fucokinase / fucose-1-phosphate guanylyltransferase: 104445349, 120286350.
Step 2: L-Fucose 1-phosphate <=> GDP-L-fucose. GTP + L-Fucose 1-phosphate <=> Diphosphate + GDP-L-fucose (R01951, EC 2.7.7.30). Catalysed by fucokinase / fucose-1-phosphate guanylyltransferase: 104445349, 120286350.

Further reactions
* N-Acetyl-alpha-D-galactosamine 1-phosphate <=> UDP-N-acetyl-D-galactosamine. UTP + N-Acetyl-alpha-D-galactosamine 1-phosphate <=> Diphosphate + UDP-N-acetyl-D-galactosamine (R10183, EC 2.7.7.83). Catalysed by UDP-N-acetylglucosamine/UDP-N-acetylgalactosamine diphosphorylase: 104445823.
* D-Fructose 6-phosphate <=> D-Mannose 6-phosphate. D-Mannose 6-phosphate <=> D-Fructose 6-phosphate (R00772, EC 5.3.1.8). Catalysed by mannose-6-phosphate isomerase: 104449434.
* alpha-D-Galactose 1-phosphate <=> UDP-alpha-D-galactose. UDP-glucose + alpha-D-Galactose 1-phosphate <=> D-Glucose 1-phosphate + UDP-alpha-D-galactose (R00955, EC 2.7.7.12). Catalysed by UDPglucose--hexose-1-phosphate uridylyltransferase: 104442866, 104425822.
* UDP-glucuronate <=> UDP-D-galacturonate (R01385, EC 5.1.3.6). Catalysed by UDP-glucuronate 4-epimerase: 104436004, 104436718, 104442249, 104443724, 104414284, 104441860, 120291169.
* UDP-glucose <=> UDP-alpha-D-galactose (R00291, EC 5.1.3.2). Catalysed by UDP-glucose 4-epimerase: 104441788, 104443997, 104441663.
* D-Glucuronate 1-phosphate <=> UDP-glucuronate. UTP + D-Glucuronate 1-phosphate <=> Diphosphate + UDP-glucuronate (R01381, EC 2.7.7.64). Catalysed by UDP-sugar pyrophosphorylase: 104450548.
* Chitin => N-Acetyl-D-glucosamine. Chitin + H2O <=> N-Acetyl-D-glucosamine + Chitin (R01206, EC 3.2.1.14). Catalysed by chitinase: 104443583, 104450059, 104444468, 104438848, 104436980, 104438421, 104438425, 104437161, 104436118, 104438845, 104437159, 104439470, 104425733, 104425732, 104456214, 104456223, 108959334, 104443397, 104445891, 104415842, 104431273, 104456220, 104456221, 104456219, 108959423, 104424457, 104424459, 104424458, 104431969, 104431916, 120287090, 120287801, 120287811, 120289390, 120291379, 120291404, 120291521, 120293440, 120295317, 120295404; basic endochitinase B: 104429014, 104429009, 104429010, 104422823, 104419595, 104419011.
* D-Glucosamine => D-Glucosamine 6-phosphate. ATP + D-Glucosamine <=> ADP + D-Glucosamine 6-phosphate (R01961, EC 2.7.1.1). Catalysed by hexokinase: 104438216, 104433860, 104436225, 104436555, 104439047, 104448837, 104421490.
* Chitin => Chitobiose. Chitin + H2O <=> Chitobiose + Chitin (R02334, EC 3.2.1.14). Catalysed by chitinase: 104443583, 104450059, 104444468, 104438848, 104436980, 104438421, 104438425, 104437161, 104436118, 104438845, 104437159, 104439470, 104425733, 104425732, 104456214, 104456223, 108959334, 104443397, 104445891, 104415842, 104431273, 104456220, 104456221, 104456219, 108959423, 104424457, 104424459, 104424458, 104431969, 104431916, 120287090, 120287801, 120287811, 120289390, 120291379, 120291404, 120291521, 120293440, 120295317, 120295404; basic endochitinase B: 104429014, 104429009, 104429010, 104422823, 104419595, 104419011.
* Chitobiose => N-Acetyl-D-glucosamine. Chitobiose + H2O <=> 2 N-Acetyl-D-glucosamine (R00022, EC 3.2.1.52). Catalysed by hexosaminidase: 104455856, 104426226, 104426225, 120295321, 120296315.
* alpha-D-Glucose 6-phosphate <=> beta-D-Fructose 6-phosphate (R02740, EC 5.3.1.9). Catalysed by glucose-6-phosphate isomerase: 104449168, 104448748.
* alpha-D-Glucose 6-phosphate <=> D-Fructose 6-phosphate (R13199, EC 5.3.1.9). Catalysed by glucose-6-phosphate isomerase: 104449168, 104448748.
* D-Glucose 1-phosphate <=> ADP-glucose. ATP + D-Glucose 1-phosphate <=> Diphosphate + ADP-glucose (R00948, EC 2.7.7.27). Catalysed by glucose-1-phosphate adenylyltransferase: 104452403, 104424626, 104448777, 104418847, 104425190, 104424608.
* UDP-glucose => UDP-6-sulfoquinovose. UDP-glucose + Sulfite <=> UDP-6-sulfoquinovose + H2O (R05775, EC 3.13.1.1). Catalysed by UDP-sulfoquinovose synthase: 104436309.
* UDP-glucuronate => UDP-apiose. UDP-glucuronate <=> UDP-apiose + CO2 (R01386). Catalysed by UDP-apiose/xylose synthase: 104434023, 104421249.
* 1,4-beta-D-Xylan => D-Xylose. D-Xylose + 1,4-beta-D-Xylan <=> 1,4-beta-D-Xylan + H2O (R01433, EC 3.2.1.37). Catalysed by xylan 1,4-beta-xylosidase: 104435027, 104455037, 104452752, 104452753, 104452755, 104452754, 104455038, 104420484, 104442542.
* UDP-L-arabinose <=> UDP-L-arabinofuranose (R09009, EC 5.4.99.30). Catalysed by reversibly glycosylated polypeptide / UDP-arabinopyranose mutase: 104426651, 104426033, 104419440, 120290302.
* Arabinan => L-Arabinose. Arabinan + H2O <=> Arabinan + L-Arabinose (R01762, EC 3.2.1.55). Catalysed by alpha-L-arabinofuranosidase: 104443646, 104425410.
* GDP-mannose <=> GDP-L-galactose (R00889, EC 5.1.3.18). Catalysed by GDP-D-mannose 3', 5'-epimerase: 104432512, 104423523, 104415433.
* GDP-mannose <=> GDP-L-gulose (R07672, EC 5.1.3.18). Catalysed by GDP-D-mannose 3', 5'-epimerase: 104432512, 104423523, 104415433.
* alpha-D-Galactose 1-phosphate <=> UDP-alpha-D-galactose. UTP + alpha-D-Galactose 1-phosphate <=> Diphosphate + UDP-alpha-D-galactose (R00502, EC 2.7.7.64). Catalysed by UDP-sugar pyrophosphorylase: 104450548.
* 1-Phospho-alpha-D-galacturonate => D-Galacturonate. ATP + D-Galacturonate <=> ADP + 1-Phospho-alpha-D-galacturonate (R01980, EC 2.7.1.44). Catalysed by galacturonokinase: 104437317.
* UDP-D-galacturonate => Pectin. n UDP-D-galacturonate <=> n UDP + Pectin (R05191, EC 2.4.1.43). Catalysed by alpha-1,4-galacturonosyltransferase: 104440371, 104433438, 104420988, 104427467, 104425709, 104444298, 104441185, 104419035, 104419469, 104426037.
* GDP-L-fucose <=> GDP-4-dehydro-6-deoxy-D-mannose. GDP-L-fucose + NADP+ <=> GDP-4-dehydro-6-deoxy-D-mannose + NADPH + H+ (R05692, EC 1.1.1.271). Catalysed by GDP-L-fucose synthase: 104436713.
* D-Fructose => D-Fructose 6-phosphate. ATP + D-Fructose <=> ADP + D-Fructose 6-phosphate (R00760, EC 2.7.1.1, 2.7.1.4). Catalysed by hexokinase: 104438216, 104433860, 104436225, 104436555, 104439047, 104448837, 104421490; fructokinase: 104434467, 104449704, 104424366, 120287634.
* alpha-D-Xylose 1-phosphate <=> UDP-D-xylose. UTP + alpha-D-Xylose 1-phosphate <=> Diphosphate + UDP-D-xylose (R01471, EC 2.7.7.64). Catalysed by UDP-sugar pyrophosphorylase: 104450548.
* N-Acetyl-D-galactosamine => N-Acetyl-alpha-D-galactosamine 1-phosphate. N-Acetyl-D-galactosamine + ATP <=> N-Acetyl-alpha-D-galactosamine 1-phosphate + ADP (R08967, EC 2.7.1.157). Catalysed by N-acetylgalactosamine kinase: 104415246.

Other genes on the map
* 104433932: NADH--cytochrome b5 reductase 1 isoform X1 [K00326; EC 1.6.2.2]
* 104454059: NADH--cytochrome b5 reductase 1 [K00326; EC 1.6.2.2]
* 104455784: NADH--cytochrome b5 reductase 1 [K00326; EC 1.6.2.2]
* 104455785: NADH--cytochrome b5 reductase 1 isoform X2 [K00326; EC 1.6.2.2]
* 104425309: NADH--cytochrome b5 reductase 1 [K00326; EC 1.6.2.2]
* 104436663: NADH-cytochrome b5 reductase-like protein [K00326; EC 1.6.2.2]
* 104450065: trifunctional UDP-glucose 4,6-dehydratase/UDP-4-keto-6-deoxy-D-glucose 3,5-epimerase/UDP-4-keto-L-rhamnose-reductase RHM1 [K12450; EC 4.2.1.76]
* 104425031: trifunctional UDP-glucose 4,6-dehydratase/UDP-4-keto-6-deoxy-D-glucose 3,5-epimerase/UDP-4-keto-L-rhamnose-reductase RHM1 [K12450; EC 4.2.1.76]
* 104448610: trifunctional UDP-glucose 4,6-dehydratase/UDP-4-keto-6-deoxy-D-glucose 3,5-epimerase/UDP-4-keto-L-rhamnose-reductase RHM1 [K12450; EC 4.2.1.76]
* 104441810: bifunctional dTDP-4-dehydrorhamnose 3,5-epimerase/dTDP-4-dehydrorhamnose reductase [K12451; EC 5.1.3.-, 1.1.1.-]
* 104422747: LOW QUALITY PROTEIN: GDP-mannose 4,6 dehydratase 1 [K01711; EC 4.2.1.47]
* 120292723: GDP-mannose 4,6 dehydratase 1 [K01711; EC 4.2.1.47]

Compounds on the reference map, across all species
UDP-glucose; D-Glucose; UDP-N-acetyl-alpha-D-glucosamine; UDP-alpha-D-galactose; D-Fructose 6-phosphate; D-Fructose; GDP-mannose; D-Glucose 1-phosphate; CMP-N-acetylneuraminate; N-Acetyl-D-glucosamine; D-Mannose; UDP-glucuronate; D-Xylose; UDP-D-xylose; D-Glucuronate; UDP-N-acetyl-D-galactosamine; D-Arabinose; L-Arabinose; alpha-D-Glucose; N-Acetylneuraminate; D-Mannose 6-phosphate; GDP-L-fucose; D-Glucosamine; D-Galacturonate; D-Glucosamine 6-phosphate; N-Acetyl-D-glucosamine 6-phosphate; GDP-glucose; alpha-D-Galactose 1-phosphate; Chitin; ADP-glucose; CDP-glucose; UDP-D-galacturonate; D-Mannose 1-phosphate; N-Acetyl-D-mannosamine; alpha-D-Glucose 6-phosphate; Pectin; Chitosan; UDP-L-arabinose; GDP-D-mannuronate; alpha-D-Galactose; Ferricytochrome b5; Ferrocytochrome b5; L-Fucose; UDP-N-acetylmuramate; N-Acetyl-D-galactosamine; UDP-N-acetyl-D-mannosamine; CDP-4-dehydro-6-deoxy-D-glucose; GDP-4-dehydro-6-deoxy-D-mannose; UDP-apiose; Chitobiose; CDP-abequose; UDP-L-rhamnose; GDP-L-galactose; 1,4-beta-D-Xylan; Arabinan; N-Acetylmuramate; GDP-6-deoxy-D-talose; L-Fucose 1-phosphate; GDP-6-deoxy-D-mannose; N-Glycoloyl-neuraminate; CDP-3,6-dideoxy-D-glucose; CDP-3,6-dideoxy-D-mannose; CMP-N-glycoloylneuraminate; UDP-alpha-D-galactofuranose; beta-L-Arabinose 1-phosphate; 1-Phospho-alpha-D-galacturonate; UDP-4-dehydro-6-deoxy-D-glucose; N-Acetyl-D-mannosamine 6-phosphate; CDP-4-dehydro-3,6-dideoxy-D-glucose; N-Acetyl-alpha-D-glucosamine 1-phosphate; UDP-N-acetyl-2-amino-2-deoxy-D-glucuronate; UDP-2-acetamido-4-dehydro-2,6-dideoxyglucose; UDP-2-acetamido-4-amino-2,4,6-trideoxy-alpha-D-glucose; UDP-N-acetyl-3-(1-carboxyvinyl)-D-glucosamine; D-Glucuronate 1-phosphate; D-Glucosaminide; alpha-D-Glucosamine 1-phosphate; UDP-N-acetyl-D-mannosaminouronate; N-Acetylneuraminate 9-phosphate; D-Galactosamine 6-phosphate; UDP-6-sulfoquinovose; UDP-N-acetyl-D-galactosaminuronic acid; GDP-L-gulose; UDP-L-Ara4N; UDP-L-Ara4FN; UDP-L-Ara4O; Undecaprenyl phosphate alpha-L-Ara4FN; Undecaprenyl phosphate alpha-L-Ara4N; alpha-D-Arabinopyranose 1-phosphate; N-Acetylmuramic acid 6-phosphate; GDP-D-arabinopyranose; CDP-4-dehydro-3,6-dideoxy-D-glucose epimer; CDP-ascarylose; UDP-4-keto-rhamnose; N-Acetyl-alpha-D-galactosamine 1-phosphate; UDP-L-arabinofuranose; UDP-2,3-diacetamido-2,3-dideoxy-alpha-D-glucuronate; UDP-2,3-diacetamido-2,3-dideoxy-alpha-D-mannuronate; 1,6-Anhydro-N-acetyl-beta-muramate; UDP-2-acetamido-2,6-dideoxy-beta-L-arabino-hexos-4-ulose; UDP-4-amino-4,6-dideoxy-N-acetyl-beta-L-altrosamine; UDP-2,4-bis(acetamido)-2,4,6-trideoxy-beta-L-altropyranose; 2,4-Bis(acetamido)-2,4,6-trideoxy-beta-L-altropyranose; Pseudaminic acid; CMP-pseudaminic acid; UDP-N,N'-diacetylbacillosamine; UDP-2-acetamido-3-amino-2,3-dideoxy-alpha-D-glucuronate; UDP-2-acetamido-2-deoxy-alpha-D-ribo-hex-3-uluronate; N,N'-Diacetyllegionaminate; CMP-N,N'-diacetyllegionaminate; 2,4-Diacetamido-2,4,6-trideoxy-D-mannopyranose; GDP-4-amino-4,6-dideoxy-alpha-D-mannose; GDP-4-acetamido-4,6-dideoxy-alpha-D-mannose; 3-Deoxy-D-glycero-D-galacto-non-2-ulopyranosonate; N-Acetylmuramic acid alpha-1-phosphate; 3-Deoxy-D-glycero-D-galacto-non-2-ulopyranosonate 9-phosphate; CMP-3-deoxy-D-glycero-D-galacto-non-2-ulopyranosonate; alpha-D-Galactosamine 1-phosphate

Modules complete in this genome
* UDP-Glc biosynthesis, Glc => UDP-Glc (M00549)
* UDP-GlcNAc biosynthesis, eukaryotes, Fru-6P => UDP-GlcNAc (M00892)
* UDP-L-Ara biosynthesis, L-Ala => UDP-L-Ala (M00998)
* UDP-Xyl/L-Ara biosynthesis, UDP-Glc => UDP-Xyl => UDP-L-Ala (M00997)
* UDP-GlcA/GalA biosynthesis, UDP-Glc => UDP-GlcA => UDP-GalA (M00999)
* UDP-GlcNAc biosynthesis, GlcNAc => UDP-GlcNAc (M01003)
* GDP-Man biosynthesis, Man => GDP-Man (M01015)
* GDP-L-Fuc biosynthesis, L-Fuc => GDP-L-Fuc (M01001)
* GDP-Man biosynthesis, Fru-6P => GDP-Man (M01000)

Related pathways
* Glycolysis / Gluconeogenesis; Pentose and glucuronate interconversions; Fructose and mannose metabolism; Galactose metabolism; Ascorbate and aldarate metabolism; Starch and sucrose metabolism; N-Glycan biosynthesis
